Organism: Acanthisitta chloris. Proteins placed by automatic annotation (unreviewed entries).

Sub-pathway: lanosterol from farnesyl diphosphate
Step 1 of 3: squalene synthase (EC 2.5.1.21). Genes: N310_06038 (A0A091NA27)
  2 (2E,6E)-farnesyl diphosphate + NADPH + H(+) = squalene + 2 diphosphate + NADP(+) [RHEA:32295]
  2 (2E,6E)-farnesyl diphosphate + NADH + H(+) = squalene + 2 diphosphate + NAD(+) [RHEA:32299]
  2 (2E,6E)-farnesyl diphosphate = presqualene diphosphate + diphosphate [RHEA:22672]
  presqualene diphosphate + NADH + H(+) = squalene + diphosphate + NAD(+) [RHEA:22228]
  presqualene diphosphate + NADPH + H(+) = squalene + diphosphate + NADP(+) [RHEA:22232]
Step 2 of 3: squalene monooxygenase (EC 1.14.14.17). Genes: N310_06046 (A0A091MHX9)
  squalene + reduced [NADPH--hemoprotein reductase] + O2 = (S)-2,3-epoxysqualene + oxidized [NADPH--hemoprotein reductase] + H2O + H(+) [RHEA:25282]

Pathway: lanosterol biosynthesis (terpene metabolism) in Acanthisitta chloris.
